# alpha-Linolenic acid metabolism - Allofrancisella inopinata
KEGG pathway aii00592
Organism: Allofrancisella inopinata (Prokaryotes > Bacteria > other Gammaproteobacteria > Allofrancisella)
Genes are placed on KEGG's reference pathway by orthology. The organism may not use every step.
Class: Metabolism > Lipid metabolism

Reactions
* 3-Oxo-OPC8-CoA => OPC6-CoA. OPC6-CoA + Acetyl-CoA <=> CoA + 3-Oxo-OPC8-CoA (R07891, EC 2.3.1.16). Catalysed by acetyl-CoA acyltransferase: E4K63_05910.
* 3-Oxo-OPC6-CoA => OPC4-CoA. OPC4-CoA + Acetyl-CoA <=> CoA + 3-Oxo-OPC6-CoA (R07895, EC 2.3.1.16). Catalysed by acetyl-CoA acyltransferase: E4K63_05910.
* 3-Oxo-OPC4-CoA => (+)-7-Isojasmonic acid CoA. (+)-7-Isojasmonic acid CoA + Acetyl-CoA <=> CoA + 3-Oxo-OPC4-CoA (R07899, EC 2.3.1.16). Catalysed by acetyl-CoA acyltransferase: E4K63_05910.
